Pathway: Carotenoid biosynthesis - Mesorhizobium loti NZP2037
KEGG pathway mln00906
Organism: Mesorhizobium loti NZP2037 (Prokaryotes > Bacteria > Alphaproteobacteria > Mesorhizobium)
Genes are placed on KEGG's reference pathway by orthology. The organism may not use every step.
Class: Metabolism > Metabolism of terpenoids and polyketides

Reactions:
Geranylgeranyl diphosphate => Prephytoene diphosphate. 2 Geranylgeranyl diphosphate <=> Diphosphate + Prephytoene diphosphate (R02065, EC 2.5.1.32). Catalysed by 15-cis-phytoene synthase: A9174_20880.
Prephytoene diphosphate => 15-cis-Phytoene. Prephytoene diphosphate <=> Diphosphate + 15-cis-Phytoene (R04218, EC 2.5.1.32). Catalysed by 15-cis-phytoene synthase: A9174_20880.
Prephytoene diphosphate => 15-cis-Phytoene. Prephytoene diphosphate <=> all-trans-Phytoene + Diphosphate (R07270, EC 2.5.1.32). Catalysed by 15-cis-phytoene synthase: A9174_20880.
